Pathway: Tyrosine metabolism - Streptomyces finlayi
KEGG pathway sfiy00350
Organism: Streptomyces finlayi (Prokaryotes > Bacteria > Actinomycetota > Streptomyces)
Genes are placed on KEGG's reference pathway by orthology. The organism may not use every step.
Class: Metabolism > Amino acid metabolism

## Tyrosine degradation, tyrosine => homogentisate (module M00044, partly present)
1. L-Tyrosine <=> 3-(4-Hydroxyphenyl)pyruvate. L-Tyrosine + 2-Oxoglutarate <=> 3-(4-Hydroxyphenyl)pyruvate + L-Glutamate (R00734, EC 2.6.1.1, 2.6.1.9). Catalysed by aspartate aminotransferase: F0344_14060; histidinol-phosphate aminotransferase: hisC (F0344_17540), F0344_28120, F0344_29070.
2. 3-(4-Hydroxyphenyl)pyruvate => Homogentisate. 3-(4-Hydroxyphenyl)pyruvate + Oxygen <=> Homogentisate + CO2 (R02521, EC 1.13.11.27). Catalysed by 4-hydroxyphenylpyruvate dioxygenase: hppD (F0344_22825).
3. Homogentisate => 4-Maleylacetoacetate. Homogentisate + Oxygen <=> 4-Maleylacetoacetate (R02519, EC 1.13.11.5). Catalysed by homogentisate 1,2-dioxygenase: hmgA (F0344_29840).
4. 4-Maleylacetoacetate => 4-Fumarylacetoacetate. Reaction R03181. No gene is listed for this step.
5. 4-Fumarylacetoacetate => Acetoacetate + Fumarate. Acetoacetate + Fumarate <=> 4-Fumarylacetoacetate + H2O (R01364, EC 3.7.1.2). Catalysed by fumarylacetoacetase: fahA (F0344_14350).

## Further reactions
- 5-Carboxymethyl-2-hydroxymuconate <=> 5-Carboxy-2-oxohept-3-enedioate (R04379, EC 5.3.3.10). Catalysed by 5-carboxymethyl-2-hydroxymuconate isomerase: F0344_27310.
- L-Tyrosine => 3,4-Dihydroxy-L-phenylalanine. L-Tyrosine + Oxygen <=> 3,4-Dihydroxy-L-phenylalanine + H2O (R00731, EC 1.14.18.1). Catalysed by tyrosinase: F0344_06005.
- 5,6-Dihydroxyindole => Indole-5,6-quinone. 2 5,6-Dihydroxyindole + Oxygen <=> 2 Indole-5,6-quinone + 2 H2O (R04884, EC 1.14.18.1). Catalysed by tyrosinase: F0344_06005.
- Maleylpyruvate <=> 3-Fumarylpyruvate (R03868, EC 5.2.1.4). Catalysed by maleylpyruvate isomerase: F0344_28645.
- L-Tyrosine => Dopaquinone. 3,4-Dihydroxy-L-phenylalanine + L-Tyrosine + Oxygen <=> Dopaquinone + 3,4-Dihydroxy-L-phenylalanine + H2O (R02078, EC 1.14.18.1). Catalysed by tyrosinase: F0344_06005.
- Succinate semialdehyde => Succinate. Succinate semialdehyde + NAD+ + H2O <=> Succinate + NADH + H+ (R00713, EC 1.2.1.16). Catalysed by succinate-semialdehyde dehydrogenase / glutarate-semialdehyde dehydrogenase: F0344_13575, F0344_33520.
- Succinate semialdehyde => Succinate. Succinate semialdehyde + NADP+ + H2O <=> Succinate + NADPH + H+ (R00714, EC 1.2.1.16, 1.2.1.79). Catalysed by succinate-semialdehyde dehydrogenase / glutarate-semialdehyde dehydrogenase: F0344_13575, F0344_33520.
- 3,4-Dihydroxyphenylethyleneglycol <=> 3,4-Dihydroxymandelaldehyde. 3,4-Dihydroxyphenylethyleneglycol + NAD+ <=> 3,4-Dihydroxymandelaldehyde + NADH + H+ (R04880, EC 1.1.1.1). Catalysed by S-(hydroxymethyl)glutathione dehydrogenase / alcohol dehydrogenase: F0344_26870, F0344_29885; alcohol dehydrogenase, propanol-preferring: adhP (F0344_06430).
